FMN biosynthesis in Staphylococcus lloydii

Class: Cofactor biosynthesis. Proteins placed by automatic annotation (unreviewed entries).

Sub-pathway: FMN from riboflavin (ATP route)
Step 1 of 1: riboflavin kinase (EC 2.7.1.26); FAD synthase (EC 2.7.7.2). Genes: ISP08_07745 (A0A7T1AY38)
  riboflavin + ATP = FMN + ADP + H(+) [RHEA:14357]
  FMN + ATP + H(+) = FAD + diphosphate [RHEA:17237]
